Thiamine biosynthesis in Elusimicrobium minutum Pei191

Genome GCF_000020145.1 (Other_Bacteria); 2 of 11 orthologous groups present.

- ThiH, 2-iminoacetate synthase ThiH (COG1060; EC 4.1.99.19): EMIN_RS06785 (WP_012415498.1, 458 aa)
- ThiN, Thiamine pyrophosphokinase (COG1564; EC 2.7.6.2): EMIN_RS05840 (WP_012415314.1, 205 aa)
Not found in this genome: ThiC (COG0422), ThiD (COG0351), ThiS (COG2104), ThiE (COG0352), ThiI (COG0301), ThiG (COG2022), ThiL (COG0611), ThiM (COG2145), ThiR (COG1992)
